A KEGG organism pathway
Organism: Serratia quinivorans (Prokaryotes > Bacteria > Enterobacteria > Serratia)
Projected from a reference pathway through KEGG orthologs, so not all of it need apply to this organism.
Only part of this genome's gene assignments is listed here.

Reactions:
* epsilon-Caprolactone => 6-Hydroxyhexanoic acid. epsilon-Caprolactone + H2O <=> 6-Hydroxyhexanoic acid (R03751, EC 3.1.1.17). Catalysed by gluconolactonase: E4343_20730.
* 5-Carboxy-2-pentenoyl-CoA => (3S)-3-Hydroxyadipyl-CoA. 5-Carboxy-2-pentenoyl-CoA + H2O <=> (3S)-3-Hydroxyadipyl-CoA (R06942, EC 4.2.1.17). Catalysed by enoyl-CoA hydratase: E4343_00635; 3-hydroxyacyl-CoA dehydrogenase / enoyl-CoA hydratase / 3-hydroxybutyryl-CoA epimerase: fadJ (E4343_23865); 3-hydroxyacyl-CoA dehydrogenase / enoyl-CoA hydratase / 3-hydroxybutyryl-CoA epimerase / enoyl-CoA isomerase: fadB (E4343_14955).
* (3S)-3-Hydroxyadipyl-CoA => 3-Oxoadipyl-CoA. (3S)-3-Hydroxyadipyl-CoA + NAD+ <=> 3-Oxoadipyl-CoA + NADH + H+ (R06941, EC 1.1.1.35). Catalysed by 3-hydroxyacyl-CoA dehydrogenase / enoyl-CoA hydratase / 3-hydroxybutyryl-CoA epimerase: fadJ; 3-hydroxyacyl-CoA dehydrogenase / enoyl-CoA hydratase / 3-hydroxybutyryl-CoA epimerase / enoyl-CoA isomerase: fadB.

This pathway is Caprolactam degradation - Serratia quinivorans.
KEGG pathway squ00930
Class: Metabolism > Xenobiotics biodegradation and metabolism
